Organism: Manihot esculenta
Source: MapMan bin assignment (MapMan store resource 540)

Genes assigned to this bin (2):
- LOC110614760 (protein SUPPRESSOR OF PHYA-105 1)
- LOC110626089 (protein SPA1-RELATED 2)

MapMan bin: External stimuli response > light > red/far red light > substrate adaptor module of CUL4-DDB1 ubiquitin ligase complex > regulator component SPA
Identifier: 26.1.1.4.2
Parent bin: External stimuli response > light > red/far red light > substrate adaptor module of CUL4-DDB1 ubiquitin ligase complex
